Ankrd13d
Organism: Mus musculus (translated from human by orthology)
Evidence: text mining, prediction, high-throughput screens or automatic expansion of pathway diagrams; not curated as such by hand
Identifier: Q6PD24
Protein name: Ankyrin repeat domain-containing protein 13D

Text-mined or predicted regulation:
- Transcription factors without a cited paper, each regulates transcription of Ankrd13d: Cebpa, Ctcf, E2f4, Egr1, Ets1, Tfap2c, Vdr [PAZAR, DoRothEA confidence D]; Elk1, Klf13, Mynn, Srebf1, Zfx, Znf639 [ReMap, DoRothEA confidence D]